Organism: Homo sapiens
Evidence: text mining, prediction, high-throughput screens or automatic expansion of pathway diagrams; not curated as such by hand

Text-mined or predicted regulation:
1. ZNF263 (Zinc finger protein 263) regulates transcription of [this gene product] [PAZAR, DoRothEA confidence D; PMID 19887448]
2. Transcription factors without a cited paper, each regulates transcription of [this gene product]: CTCF, E2F1, FOS, FOXA1, GATA2, GATA3, PRDM14, STAT1, TAL1, TFAP2C [PAZAR, DoRothEA confidence D]

Intercellular roles and location: intracellular

Target: SPATA16
Identifier: Q9BXB7
Protein name: Spermatogenesis-associated protein 16